Organism: Sorghum bicolor
Source: MapMan bin assignment (PLAZA 5.0)

Component PsaK (1):
LOC8079929

Component PsaL (1):
- LOC8078487 (photosystem I reaction center subunit XI, chloroplastic)

Component PsaN (1):
- LOC110437651 (photosystem I reaction center subunit N, chloroplastic)

Component PsaO (1):
- LOC8075293 (photosystem I subunit O)

Component PsaD (1):
LOC110431678

Component PsaE (1):
- LOC110433187 (photosystem I reaction center subunit IV, chloroplastic-like)

Component PsaF (1):
- LOC8084161 (photosystem I reaction center subunit III, chloroplastic)

Component PsaG (1):
LOC8055848

Component PsaH (1):
LOC8063584

MapMan bin: Photosynthesis > photophosphorylation > photosystem I > PS-I complex
Identifier: 1.1.4.2
Parent bin: Photosynthesis > photophosphorylation > photosystem I
Child terms with annotated genes: Photosynthesis > photophosphorylation > photosystem I > PS-I complex > component PsaK (1); Photosynthesis > photophosphorylation > photosystem I > PS-I complex > component PsaL (1); Photosynthesis > photophosphorylation > photosystem I > PS-I complex > component PsaN (1); Photosynthesis > photophosphorylation > photosystem I > PS-I complex > component PsaO (1); Photosynthesis > photophosphorylation > photosystem I > PS-I complex > component PsaD (1); Photosynthesis > photophosphorylation > photosystem I > PS-I complex > component PsaE (1); Photosynthesis > photophosphorylation > photosystem I > PS-I complex > component PsaF (1); Photosynthesis > photophosphorylation > photosystem I > PS-I complex > component PsaG (1); Photosynthesis > photophosphorylation > photosystem I > PS-I complex > component PsaH (1)
